Organism: Magnolia biondii
Source: MapMan bin assignment (PLAZA 5.0)

Genes assigned to this bin (1):
- MBI05_g03456_MAGBIO

MapMan bin: Photosynthesis > calvin cycle > sedoheptulose-1,7-bisphosphatase
Identifier: 1.2.8
Parent bin: Photosynthesis > calvin cycle
